A KEGG organism pathway
Organism: Candidatus Steffania adelgidicola (Prokaryotes > Bacteria > other Gammaproteobacteria > Steffania)
Genes are placed on KEGG's reference pathway by orthology. The organism may not use every step.
Only part of this genome's gene assignments is listed here.

Reactions
  D-Tagatose 6-phosphate <=> D-Tagatose 1,6-bisphosphate. D-Tagatose 6-phosphate + ATP <=> D-Tagatose 1,6-bisphosphate + ADP (R03236, EC 2.7.1.11). Catalysed by 6-phosphofructokinase 1: pfkA (GFK82_00466).
  D-Tagatose 6-phosphate <=> D-Tagatose 1,6-bisphosphate. CTP + D-Tagatose 6-phosphate <=> CDP + D-Tagatose 1,6-bisphosphate (R03237, EC 2.7.1.11). Catalysed by 6-phosphofructokinase 1: pfkA.
  D-Tagatose 6-phosphate <=> D-Tagatose 1,6-bisphosphate. UTP + D-Tagatose 6-phosphate <=> UDP + D-Tagatose 1,6-bisphosphate (R03238, EC 2.7.1.11). Catalysed by 6-phosphofructokinase 1: pfkA.
  D-Tagatose 6-phosphate <=> D-Tagatose 1,6-bisphosphate. ITP + D-Tagatose 6-phosphate <=> IDP + D-Tagatose 1,6-bisphosphate (R03239, EC 2.7.1.11). Catalysed by 6-phosphofructokinase 1: pfkA.
  D-Glucose 1-phosphate <=> UDP-glucose. UTP + D-Glucose 1-phosphate <=> Diphosphate + UDP-glucose (R00289, EC 2.7.7.9). Catalysed by UTP--glucose-1-phosphate uridylyltransferase: galU (GFK82_00237).
  D-Glucose 1-phosphate <=> alpha-D-Glucose 6-phosphate (R00959, EC 5.4.2.2). Catalysed by phosphoglucomutase: pgm (GFK82_00533).

This pathway is Galactose metabolism - Candidatus Steffania adelgidicola.
KEGG pathway sade00052
Class: Metabolism > Carbohydrate metabolism
